Hydrolysis of LPC

Organism: Dictyostelium discoideum
Source: Reactome R-DDI-1483115; GO: phospholipid metabolic process (GO:0006644)

Inferred computationally, by protein orthology, from the curated human pathway; names of forms and residue numbers follow that pathway's proteins.

Parent pathway: Glycerophospholipid biosynthesis

PMID: 20705608, 15944408, 19501189

Steps (the source gives no order):

1. 1-acyl LPC is hydrolyzed to GPCho by PLA2[8]
Reaction: 1-acyl LPC [endoplasmic reticulum membrane] + H2O [cytosol] => GPCho [cytosol] + LCFA(-) [endoplasmic reticulum membrane]
Enzyme or catalyst: PLA2(8) [cytosol], phosphatidylcholine lysophospholipase A1 activity (EC 3.1.1.5)
Where:
  1-acyl LPC = 1-O-acyl-sn-glycero-3-phosphocholine(1+)
  GPCho = choline alfoscerate
  LCFA(-) = long-chain fatty acid anion
  PLA2(8) = any of PLA2G4A:Ca2+, PLA2G4B (DDB_G0292858), PLA2G4D (DDB_G0292858), PLA2G4E (DDB_G0292858), PLA2G4F (DDB_G0292858), Homologues of PLBD1
  PLA2G4A:Ca2+ = complex of 2 Ca2+, PLA2G4A (DDB_G0292858)
  Homologues of PLBD1 = any of plbC, plbD, plbE, plbA, plbF, plbB, plbG
PMID: 19019078, 20705608, 8083230, 15944408, 19501189
Follows, from another pathway: PC is hydrolyzed to 1-acyl LPC by PLA2[5] (in Acyl chain remodelling of PC); PC is hydrolyzed to 1-acyl LPC by PLA2[6] (in Acyl chain remodelling of PC)

2. 1-acyl LPC is hydrolyzed to GPCho by PLA2G4C
Reaction: 1-acyl LPC [endoplasmic reticulum membrane] + H2O [cytosol] => GPCho [cytosol] + LCFA(-) [endoplasmic reticulum membrane]
Enzyme or catalyst: PLA2G4C (DDB_G0292858) [endoplasmic reticulum membrane], phosphatidylcholine lysophospholipase A1 activity (EC 3.1.1.5)
PMID: 20705608, 15944408, 19501189
Follows, from another pathway: PC is hydrolyzed to 1-acyl LPC by PLA2[5] (in Acyl chain remodelling of PC); PC is hydrolyzed to 1-acyl LPC by PLA2[6] (in Acyl chain remodelling of PC)

3. 2-acyl LPC is hydrolyzed to GPCho by PLA2[8]
Reaction: H2O [cytosol] + 2-acyl LPC [endoplasmic reticulum membrane] => GPCho [cytosol] + LCFA(-) [endoplasmic reticulum membrane]
Enzyme or catalyst: PLA2(8) [cytosol], phosphatidylcholine lysophospholipase A1 activity (EC 3.1.1.5)
Where:
  2-acyl LPC = 2-acyl-sn-glycero-3-phosphocholine(1+)
PMID: 19019078, 20705608, 8083230, 15944408, 19501189
Follows, from another pathway: PC is hydrolysed to 2-acyl LPC by PLA2[7] (in Acyl chain remodelling of PC); PC is hydrolyzed to 2-acyl LPC by PLA2G4C (in Acyl chain remodelling of PC)

4. 2-acyl LPC is hydrolyzed to GPCho by PLA2G4C
Reaction: H2O [cytosol] + 2-acyl LPC [endoplasmic reticulum membrane] => GPCho [cytosol] + LCFA(-) [endoplasmic reticulum membrane]
Enzyme or catalyst: PLA2G4C (DDB_G0292858) [endoplasmic reticulum membrane], phosphatidylcholine lysophospholipase A1 activity (EC 3.1.1.5)
PMID: 20705608, 15944408, 19501189
Follows, from another pathway: PC is hydrolysed to 2-acyl LPC by PLA2[7] (in Acyl chain remodelling of PC); PC is hydrolyzed to 2-acyl LPC by PLA2G4C (in Acyl chain remodelling of PC)

Genes (8): DDB_G0292858, plbA, plbB, plbC, plbD, plbE, plbF, plbG